Regulon: PK06103.1 targets
Species: Cannabis sativa
Database: PlantRegMap
Method: promoter scan with the factor's binding motif, no further support

Genes with the motif in their promoter (742):
PK00013.2_2, PK00018.1_2, PK00018.4, PK00018.4_2, PK00041.2, PK00054.1_2, PK00069.4_3, PK00098.5, PK00180.1_2, PK00180.1_3, PK00192.1, PK00192.1_2, PK00198.1, PK00202.7_5, PK00203.1, PK00211.1, PK00220.1, PK00220.1_2, PK00220.1_3, PK00238.2_3, PK00260.1_158, PK00264.1, PK00335.1_3, PK00348.2, PK00508.1,
PK00508.1_2, PK00590.1, PK00590.1_2, PK00600.1_5, PK00690.1_2, PK00744.1, PK00793.1, PK00797.1, PK00797.1_3, PK00802.1_2, PK00865.1, PK00868.1_2, PK00947.2, PK00959.1, PK00968.1, PK00968.1_3, PK01015.2_2, PK01023.14_138, PK01038.4_4, PK01058.1, PK01109.1, PK01430.1_4, PK01432.1_4, PK01487.1_259, PK01487.1_411,
PK01487.1_498, PK01487.1_94, PK01534.3, PK01615.1_2, PK01641.1_13, PK01689.2, PK01731.1, PK01783.2, PK01783.2_2, PK01809.1, PK01904.1_2, PK01904.4, PK01904.4_2, PK01927.1_4, PK01927.2_3, PK01946.2, PK02031.4, PK02035.1_4, PK02035.1_5, PK02042.1_3, PK02042.1_4, PK02100.1, PK02100.1_2, PK02151.2, PK02151.2_2,
PK02270.1_2, PK02278.3, PK02278.3_4, PK02286.1_2, PK02286.1_3, PK02298.1, PK02332.1, PK02351.2, PK02486.1, PK02547.1_2, PK02575.2, PK02618.1_3, PK02640.3_2, PK02640.5, PK02748.1_5, PK02790.1, PK02817.1_4, PK02932.1_38, PK02987.2_177, PK02987.2_192, PK02987.2_211, PK02987.2_231, PK02987.2_243, PK02987.2_250, PK02987.2_81,
PK02987.2_97, PK02987.4_110, PK02987.4_215, PK02987.4_284, PK02987.4_293, PK02987.4_90, PK03058.1_11, PK03058.1_7, PK03058.1_9, PK03101.1, PK03131.1_2, PK03180.2, PK03190.1_2, PK03278.1_2, PK03328.4, PK03389.2_5, PK03399.1_2, PK03399.1_3, PK03411.1, PK03468.2, PK03468.2_2, PK03473.1, PK03545.1, PK03598.1_4, PK03606.1,
PK03606.1_2, PK03682.2_2, PK03767.1, PK03798.1_3, PK03810.1, PK03813.1_2, PK03836.1_3, PK03836.2_3, PK03968.2, PK04002.3, PK04019.1_2, PK04019.1_3, PK04316.3, PK04533.1_3, PK04549.1_4, PK04549.2_4, PK04581.1_2, PK04581.1_3, PK04592.1, PK04592.2, PK04694.2, PK04707.1, PK04770.1_4, PK04772.1, PK04772.1_2,
PK04797.2, PK04889.1, PK04955.1_2, PK04955.1_3, PK04955.2, PK04955.2_2, PK04956.3, PK05021.1, PK05026.1, PK05095.1, PK05215.1, PK05215.1_2, PK05275.1, PK05294.2_2, PK05318.1, PK05318.1_2, PK05321.2, PK05321.3_2, PK05376.1, PK05464.1, PK05464.1_2, PK05544.1, PK05579.2, PK05607.1_3, PK05607.2_2,
PK05653.1, PK05681.1_3, PK05871.1_3, PK05871.1_4, PK05871.1_6, PK05871.1_7, PK05876.1_2, PK05916.1_3, PK05955.1, PK05955.2, PK05958.1, PK05980.1_2, PK05980.1_3, PK05980.2_3, PK05981.1, PK05997.3, PK06001.1, PK06001.1_2, PK06003.2, PK06103.1, PK06175.1, PK06175.1_2, PK06175.2, PK06313.1, PK06316.2,
PK06347.1, PK06370.2, PK06372.1_3, PK06418.1_2, PK06536.1_17, PK06549.1, PK06549.3, PK06607.2, PK06614.2_3, PK06614.4_181, PK06614.4_41, PK06614.4_93, PK06631.1, PK06739.1_3, PK06739.2, PK06836.1_2, PK06840.1_2, PK06855.1, PK06991.1, PK07124.3, PK07124.4, PK07124.5, PK07133.1, PK07134.1, PK07215.1,
PK07276.3, PK07276.3_2, PK07276.4, PK07374.1, PK07437.1_2, PK07529.1_2, PK07529.2_2, PK07531.4_2, PK07580.1, PK07585.1, PK07621.3, PK07705.1, PK07900.2_7, PK07930.1_7, PK07945.1, PK07945.1_5, PK07945.1_6, PK08000.1, PK08000.1_2, PK08039.1_5, PK08057.1_5, PK08066.1_3, PK08089.1_3, PK08113.1, PK08205.1_2,
PK08276.2, PK08276.3, PK08308.1, PK08308.1_2, PK08308.1_3, PK08373.1, PK08373.1_4, PK08373.2, PK08373.2_4, PK08471.1, PK08670.1_3, PK08691.1_3, PK08755.1, PK08806.1_2, PK08806.1_4, PK08823.1_2, PK08823.1_3, PK08823.3_2, PK08833.1, PK08901.1, PK09075.2_2, PK09160.1_3, PK09211.1, PK09227.1_3, PK09249.1,
PK09249.1_2, PK09363.1, PK09382.1, PK09451.1, PK09480.1, PK09485.1_2, PK09485.1_3, PK09597.1, PK09607.1, PK09610.1, PK09620.1, PK09620.1_2, PK09620.1_3, PK09655.1, PK09655.2, PK09851.3, PK09857.2_2, PK09857.2_3, PK09861.1_10, PK09965.1, PK10078.1, PK10078.1_2, PK10182.2, PK10182.3_2, PK10198.1_5,
PK10292.2, PK10371.1_2, PK10440.2, PK10440.2_2, PK10440.2_3, PK10461.2, PK10547.1, PK10625.1_13, PK10638.1, PK10666.14, PK10675.1, PK10702.1_3, PK10762.1, PK10838.2, PK10853.1, PK10853.1_2, PK10946.1_2, PK10946.2, PK11018.1_17, PK11023.1, PK11096.1, PK11096.2, PK11116.1, PK11148.3, PK11188.1,
PK11188.2, PK11204.1_2, PK11226.1, PK11305.1_2, PK11444.1_4, PK11444.1_5, PK11444.2_4, PK11444.2_5, PK11731.1, PK11731.1_2, PK11833.1, PK11938.1, PK12112.16, PK12146.1, PK12146.1_2, PK12146.2, PK12146.2_2, PK12152.1, PK12152.1_2, PK12152.1_3, PK12189.1, PK12197.1_3, PK12197.1_4, PK12197.3_2, PK12221.1,
PK12221.1_2, PK12221.2, PK12267.1, PK12326.3, PK12326.4, PK12361.1_4, PK12405.1_2, PK12444.1_5, PK12444.1_6, PK12457.1, PK12457.5, PK12528.1_3, PK12562.1_4, PK12603.2, PK12638.2, PK12650.1_2, PK12700.1_2, PK12702.1_2, PK12772.1_4, PK12823.1, PK12823.1_2, PK12842.1, PK12894.1, PK12894.1_2, PK12970.1,
PK13029.1, PK13056.1_3, PK13067.1, PK13067.1_2, PK13067.1_3, PK13128.1, PK13160.1, PK13289.1, PK13311.1_2, PK13311.1_3, PK13400.1, PK13452.1_2, PK13471.1_2, PK13471.1_3, PK13507.1, PK13560.6, PK13748.1_2, PK13794.2, PK13876.1, PK13876.1_2, PK13929.1_2, PK14006.1_8, PK14006.1_9, PK14033.1, PK14033.2,
PK14062.1, PK14063.3, PK14185.1, PK14245.1, PK14245.2, PK14385.1, PK14386.1_2, PK14476.1_2, PK14548.1_22, PK14548.1_45, PK14567.1, PK14782.2, PK14782.5, PK14782.6, PK14805.1_2, PK14884.1, PK14935.1, PK14947.2_4, PK14947.2_8, PK14960.1_2, PK15078.1_5, PK15133.1, PK15218.1, PK15233.2, PK15248.1,
PK15248.1_2, PK15266.1_2, PK15362.1, PK15514.1, PK15514.1_2, PK15524.1_3, PK15565.1, PK15607.2, PK15607.3, PK15629.1, PK15705.1, PK15978.3_3, PK15978.3_4, PK16027.1, PK16038.1, PK16059.1, PK16059.1_2, PK16059.1_3, PK16059.1_4, PK16088.1, PK16129.1, PK16152.1, PK16193.1_3, PK16202.1, PK16254.1_4,
PK16296.4, PK16299.1_135, PK16299.1_177, PK16299.1_316, PK16299.1_317, PK16299.1_35, PK16299.1_380, PK16299.1_5, PK16299.1_50, PK16352.1_3, PK16352.2, PK16637.1_3, PK16703.1_2, PK16772.12_2, PK16772.14_6, PK16869.1, PK16902.1_2, PK16919.1_4, PK16954.1, PK16993.1_2, PK17030.1_2, PK17122.1_2, PK17147.1, PK17147.1_3, PK17176.1,
PK17263.1_4, PK17264.1_2, PK17290.1, PK17290.1_2, PK17290.2, PK17290.2_2, PK17434.1_2, PK17466.1, PK17489.1_3, PK17493.2, PK17507.11, PK17524.1, PK17552.1, PK17615.1, PK17707.2_19, PK17780.1, PK17914.1_3, PK17926.1, PK17926.1_3, PK17926.1_4, PK17941.1, PK18026.1_3, PK18134.2, PK18158.1_2, PK18366.1,
PK18366.1_2, PK18584.1_2, PK18584.1_4, PK18609.1, PK18640.1_5, PK18650.1_2, PK18678.1, PK18719.1, PK18795.1, PK18795.1_2, PK18985.1, PK18985.1_2, PK19011.1, PK19016.1, PK19035.1_5, PK19173.2_36, PK19173.3_12, PK19243.1_2, PK19243.2, PK19436.2, PK19566.1, PK19580.1, PK19722.2, PK19754.1_4, PK19793.1,
PK19896.1, PK19956.1_2, PK19991.2, PK20010.1, PK20079.1_2, PK20087.1, PK20094.1_2, PK20094.1_3, PK20103.1_3, PK20146.1_2, PK20226.1, PK20271.1, PK20340.1_2, PK20340.1_3, PK20425.1, PK20612.1_2, PK20612.2, PK20645.2, PK20683.1_12, PK20683.1_3, PK20802.1_2, PK20807.1_4, PK20836.1_2, PK21119.1, PK21531.1_2,
PK21531.2_2, PK21566.1_4, PK21599.1_2, PK21599.1_3, PK21637.1_2, PK21695.1, PK21914.3, PK21944.1, PK22168.1, PK22184.1, PK22184.2, PK22192.1_2, PK22280.1, PK22323.1_2, PK22358.1, PK22366.1, PK22366.1_12, PK22366.1_17, PK22366.1_18, PK22366.1_2, PK22366.1_20, PK22366.1_21, PK22366.1_3, PK22366.1_7, PK22366.1_8,
PK22366.1_9, PK22434.1_2, PK22525.1, PK22536.1_2, PK22673.1_2, PK22673.1_4, PK22794.1, PK22794.1_2, PK22824.1, PK22894.1, PK22894.1_3, PK22960.1_16, PK22960.1_27, PK22960.1_3, PK22960.1_6, PK22993.1, PK23052.1, PK23120.1, PK23120.1_2, PK23197.1, PK23199.1, PK23199.1_2, PK23220.1, PK23268.1_2, PK23323.1_2,
PK23327.1, PK23356.1, PK23387.1_2, PK23561.1, PK23561.1_2, PK23561.1_3, PK23753.1, PK23912.1, PK23918.1, PK24004.1, PK24216.1, PK24216.1_2, PK24216.2, PK24216.2_2, PK24237.1, PK24237.1_2, PK24293.1, PK24434.2_2, PK24491.1, PK24541.1_3, PK24576.1, PK24576.1_3, PK24576.1_4, PK24605.1_16, PK24633.1_3,
PK24687.1_2, PK24700.1, PK24775.1, PK24825.1, PK24862.1_2, PK24885.1, PK25127.1, PK25127.1_2, PK25213.1, PK25377.1, PK25411.1, PK25521.1_4, PK25554.1, PK25593.1_4, PK25644.1, PK25644.1_2, PK25691.1_4, PK25719.1, PK25809.1, PK25809.1_2, PK25833.1, PK25834.1_36, PK25840.1_2, PK25861.1_4, PK26027.1,
PK26028.1, PK26031.1, PK26050.1, PK26050.1_2, PK26157.1, PK26157.1_2, PK26160.1, PK26160.1_2, PK26211.1, PK26211.1_2, PK26399.1, PK26484.1, PK26618.1_3, PK26660.1, PK26673.1_3, PK26798.1_3, PK26798.1_4, PK26799.1, PK26844.1_2, PK26909.1, PK26982.1_2, PK27015.1, PK27043.1, PK27070.1_435, PK27070.1_462,
PK27149.1, PK27288.1, PK27288.1_2, PK27340.1, PK27413.1, PK27423.1, PK27423.1_2, PK27443.1_2, PK27510.1, PK27667.1_2, PK27667.1_3, PK27752.1_2, PK27771.1, PK27790.1, PK27790.1_2, PK27883.1_2, PK27986.1, PK27986.1_2, PK27986.1_3, PK27999.1, PK28025.1, PK28089.1, PK28089.1_2, PK28144.1, PK28158.1,
PK28158.1_2, PK28176.1, PK28227.1_5, PK28298.1_3, PK28330.1, PK28419.1, PK28471.1, PK28621.1_4, PK28621.1_5, PK28641.1, PK28641.1_2, PK28720.1, PK28770.1, PK28794.1, PK28794.1_3, PK28848.1, PK28848.1_2, PK28850.1, PK28857.1, PK28972.1, PK28976.1, PK28976.1_2, PK29000.1, PK29046.1, PK29046.1_2,
PK29046.1_3, PK29078.1, PK29105.1, PK29142.1, PK29169.1_2, PK29184.1, PK29283.1, PK29283.1_3, PK29385.1_2, PK29400.1, PK29474.1, PK29498.1_2, PK29509.1, PK29540.1, PK29684.1, PK29853.1, PK29853.1_2
